A KEGG organism pathway
Organism: Panicum hallii (Hall's panicgrass) (Eukaryotes > Plants > Monocots > Grass family)
Projected from a reference pathway through KEGG orthologs, so not all of it need apply to this organism.

Interactions and regulation (reference wiring, genes placed by orthology):
  112894282 [RAD50] binds 112896890 [MRE11]/112899618 [MRE11].
  112894282 [RAD50] is linked to 112872555 [NBN] (relation type not given).
  112882137 [BRIP1] binds 112873803 [TOPBP1]/112881546 [TOPBP1]/112902577 [TOPBP1].
  112888807 [BABAM] binds 112889841 [BRE] and 112886067 [BRCC3].
  112891880 [BRCA2] binds 112891160 [SHFM1]/112891466 [SHFM1]/112893384 [SHFM1].

Genes:
  112893177: single-stranded DNA-binding protein, mitochondrial [K03111]
  112877768: DNA repair protein recA homolog 1, chloroplastic [K03553]
  112895330: DNA repair protein recA homolog 3, mitochondrial-like [K03553]
  112902654: uncharacterized protein LOC112902654 [K03553]
  112897284: DNA polymerase I A, chloroplastic-like [K02335; EC 2.7.7.7]
  112899329: DNA polymerase I A, chloroplastic-like [K02335; EC 2.7.7.7]
  112895109: ATP-dependent DNA helicase homolog RECG, chloroplastic isoform X1 [K03655; EC 5.6.2.4]
  112894282: DNA repair protein RAD50 isoform X1 [K10866; EC 3.6.-.-]
  112896890: double-strand break repair protein MRE11-like [K10865]
  112899618: double-strand break repair protein MRE11 [K10865]
  112872555: nijmegen breakage syndrome 1 protein isoform X1 [K10867]
  112891756: serine/threonine-protein kinase ATM [K04728; EC 2.7.11.1]
  112883844: protein BREAST CANCER SUSCEPTIBILITY 1 homolog [K10683]
  112885722: BRCA1-associated RING domain protein 1-like isoform X1 [K10683]
  112901111: BRCA1-associated RING domain protein 1-like isoform X1 [K10683]
  112882137: Fanconi anemia group J protein homolog [K15362; EC 5.6.2.3]
  112873803: BRCT domain-containing protein At4g02110-like [K10728]
  112881546: BRCT domain-containing protein At4g02110-like isoform X1 [K10728]
  112902577: DNA topoisomerase 2-binding protein 1-A isoform X1 [K10728]
  112888807: uncharacterized protein LOC112888807 isoform X1 [K20776]
  112889841: BRISC and BRCA1-A complex member 2 [K12173]
  112886067: lys-63-specific deubiquitinase BRCC36-like [K11864; EC 3.4.19.-]
  112891880: protein BREAST CANCER SUSCEPTIBILITY 2 homolog B-like isoform X1 [K08775]
  112891160: protein DELETION OF SUV3 SUPPRESSOR 1(I)-like [K10881]
  112891466: protein DELETION OF SUV3 SUPPRESSOR 1(I)-like [K10881]
  112893384: protein DELETION OF SUV3 SUPPRESSOR 1(I)-like [K10881]
  112876810: replication protein A 70 kDa DNA-binding subunit B [K07466]
  112880833: replication protein A 70 kDa DNA-binding subunit A [K07466]
  112886976: replication protein A 70 kDa DNA-binding subunit C-like [K07466]
  112884091: replication protein A 32 kDa subunit B-like [K10739]
  112886092: replication protein A 32 kDa subunit A-like [K10739]
  112890882: replication protein A 32 kDa subunit C-like [K10739]
  112875823: replication protein A 14 kDa subunit-like [K10740]
  112893191: replication protein A 14 kDa subunit [K10740]
  112886646: DNA repair protein RAD51 homolog B [K04482]
  112902942: DNA repair protein RAD51 homolog A [K04482]
  112884226: DNA repair protein RAD51 homolog 2 [K10869]
  112891646: DNA repair protein RAD51 homolog 3 isoform X1 [K10870]
  112882361: DNA repair protein RAD51 homolog 4 isoform X1 [K10871]
  112895707: DNA repair protein XRCC2 homolog isoform X1 [K10879]
  112873806: DNA repair protein XRCC3 homolog [K10880]
  112874450: LOW QUALITY PROTEIN: protein CHROMATIN REMODELING 35-like [K10875; EC 5.6.2.-]
  112880530: protein CHROMATIN REMODELING 35-like isoform X1 [K10875; EC 5.6.2.-]
  112881497: SNF2 domain-containing protein CLASSY 1-like isoform X1 [K10875; EC 5.6.2.-]
  112884980: SNF2 domain-containing protein CLASSY 4-like [K10875; EC 5.6.2.-]
  112898343: SNF2 domain-containing protein CLASSY 1-like [K10875; EC 5.6.2.-]
  112899624: DNA repair and recombination protein RAD54 isoform X1 [K10875; EC 5.6.2.-]
  112901890: DNA polymerase delta catalytic subunit [K02327; EC 2.7.7.7]
  112873778: DNA polymerase delta small subunit isoform X1 [K02328]
  112895474: uncharacterized protein LOC112895474 [K03504]
  112881996: DNA polymerase delta subunit 4-like isoform X1 [K03505]
  112897820: DNA polymerase delta subunit 4-like [K03505]
  112878849: ATP-dependent DNA helicase Q-like 4A [K10901; EC 5.6.2.4]
  112884431: ATP-dependent DNA helicase Q-like 3 isoform X1 [K10901; EC 5.6.2.4]
  112876554: DNA topoisomerase 3-alpha [K03165; EC 5.6.2.1]
  112880941: DNA topoisomerase 3-beta isoform X1 [K03165; EC 5.6.2.1]
  112891833: crossover junction endonuclease MUS81-like isoform X1 [K08991; EC 3.1.22.-]
  112895235: crossover junction endonuclease MUS81-like isoform X1 [K08991; EC 3.1.22.-]
  112900311: crossover junction endonuclease EME1-like [K10882; EC 3.1.22.-]

This pathway is Homologous recombination - Panicum hallii (Hall's panicgrass).
KEGG pathway phai03440
Class: Genetic Information Processing > Replication and repair
